Organism: Bartonella grahamii as4aup. Proteins placed by automatic annotation (unreviewed entries).

Sub-pathway: protein N(6)-(lipoyl)lysine from octanoyl-[acyl-carrier-protein]
Step 1 of 2: lipoyl(octanoyl) transferase (EC 2.3.1.181). Genes: lipB (Bgr_12620, C6AE87)
  octanoyl-[ACP] + L-lysyl-[protein] = N(6)-octanoyl-L-lysyl-[protein] + holo-[ACP] + H(+) [RHEA:17665]
Step 2 of 2: lipoyl synthase (EC 2.8.1.8). Genes: lipA (Bgr_06620, C6ACR4)
  [[Fe-S] cluster scaffold protein carrying a second [4Fe-4S](2+) cluster] + N(6)-octanoyl-L-lysyl-[protein] + 2 oxidized [2Fe-2S]-[ferredoxin] + 2 S-adenosyl-L-methionine + 4 H(+) = [[Fe-S] cluster scaffold protein] + N(6)-[(R)-dihydrolipoyl]-L-lysyl-[protein] + 4 Fe(3+) + 2 hydrogen sulfide + 2 5'-deoxyadenosine + 2 L-methionine + 2 reduced [2Fe-2S]-[ferredoxin] [RHEA:16585]

Pathway: protein lipoylation via endogenous pathway (protein modification) in Bartonella grahamii as4aup.
